Organism: Erigeron canadensis
Source: MapMan bin assignment (PLAZA 5.0)

Genes assigned to this bin (51):
ECA246G4012, ECA234G3303, ECA246G1856, ECA232G4376, ECA236G1573, ECA238G2833, ECA240G1513, ECA236G0244, ECA232G4720, ECA247G1827, ECA232G2546, ECA234G0129, ECA232G3695, ECA240G2130, ECA233G4750, ECA233G5547, ECA240G3074, ECA234G2814, ECA233G4726, ECA240G0725, ECA238G4241, ECA232G2268, ECA232G0222, ECA233G0400, ECA238G2463,
ECA240G1235, ECA232G3873, ECA232G1035, ECA232G2361, ECA248G3377, ECA236G2976, ECA232G1860, ECA238G0448, ECA236G3081, ECA233G2448, ECA248G2332, ECA247G4124, ECA247G0255, ECA233G1493, ECA246G4261, ECA246G3783, ECA247G0050, ECA232G1392, ECA247G3381, ECA232G0325, ECA232G0333, ECA240G0699, ECA238G0368, ECA246G2615, ECA248G3568,
ECA233G1573

MapMan bin: RNA biosynthesis > transcriptional regulation > AP2/ERF  transcription factor superfamily > transcription factor (DREB)
Identifier: 15.5.7.2
Parent bin: RNA biosynthesis > transcriptional regulation > AP2/ERF  transcription factor superfamily
